Target: Atxn7l1
Organism: Mus musculus (translated from human by orthology)
Evidence: text mining, prediction, high-throughput screens or automatic expansion of pathway diagrams; not curated as such by hand
Identifier: F7C0E4

Text-mined or predicted regulation:
- Ar (Androgen receptor) regulates transcription of Atxn7l1 [HTRIdb, ReMap, DoRothEA confidence D; PMID 20610535]
- Foxa1 (Hepatocyte nuclear factor 3-alpha) regulates transcription of Atxn7l1 [PAZAR, DoRothEA confidence D; PMID 21572391]
- Hif1a (Hypoxia-inducible factor 1-alpha) regulates transcription of Atxn7l1 [PAZAR, DoRothEA confidence D; PMID 21447827]
- Transcription factors without a cited paper, each regulates transcription of Atxn7l1: Ahr, Ascl1, Eomes, Erg, Fli1, Mafb, Mnt, Nr2f2, Nr5a2, Pax8, Pbx2, Pou5f1, Smad3, Spib, Zfp217, Znf143 [ReMap, DoRothEA confidence D]; Cebpa [HOCOMOCO, JASPAR, PAZAR, DoRothEA confidence C]; Ctcf, E2f1, Egr1, Ets1, Fos, Gata2, Gata3, Mitf, Sox2, Stat1 [PAZAR, DoRothEA confidence D]; Hnf4a [HOCOMOCO, JASPAR, PAZAR, ReMap, DoRothEA confidence B]; Myb, Nanog [HOCOMOCO, ReMap, DoRothEA confidence C]; Prdm14 [HOCOMOCO, PAZAR, DoRothEA confidence C]; Tfap2c [PAZAR, ReMap, DoRothEA confidence B]